jasmonic acid biosynthesis in Oribacterium sp. NK2B42
Subsystem of Oribacterium_sp._NK2B42_[OrispNK2B42_FD]-draft (thh32/MiMiC2), a genome-scale metabolic model of Oribacterium sp. NK2B42. It holds 18 reactions and 2 genes.

reaction | equation | compartment | EC | gene rule | PMID
rxn03288_c0: acetyl-CoA C-acyltransferase, putative / 3-ketoacyl-CoA thiolase, putative | CoA + 3alpha,7alpha-Dihydroxy-5beta-24-oxocholestanoyl-CoA -> Propionyl-CoA + Chenodeoxyglycocholoyl-CoA | cytosol | 2.3.1.16 | scaffold00035_1655_468 | -
rxn00676_c0: acetyl-CoA:propanoyl-CoA 2-C-acetyltransferase | Acetyl-CoA + Propionyl-CoA <-> CoA + 2-Methylacetoacetyl-CoA | cytosol | 2.3.1.16 | scaffold00035_1655_468 | -
rxn03796_c0: rxn03796 | CoA + Benzoyl acetyl-CoA <-> H+ + Acetyl-CoA + Benzoyl-CoA | cytosol | 2.3.1.16 | scaffold00035_1655_468 | -
rxn00874_c0: butanoyl-CoA:acetyl-CoA C-butanoyltransferase | Acetyl-CoA + Butyryl-CoA <-> CoA + 3-Oxohexanoyl-CoA | cytosol | 2.3.1.16 | scaffold00035_1655_498 | -
rxn02680_c0: Octanoyl-CoA:acetyl-CoA C-acyltransferase | Acetyl-CoA + Octanoyl-CoA <-> CoA + 3-Oxodecanoyl-CoA | cytosol | 2.3.1.16 | scaffold00035_1655_468 | -
rxn02804_c0: myristoyl-CoA:acetylCoA C-myristoyltransferase | Acetyl-CoA + Myristoyl-CoA <-> CoA + 3-Oxopalmitoyl-CoA | cytosol | 2.3.1.16 | scaffold00035_1655_468 | -
rxn03243_c0: Decanoyl-CoA:acetyl-CoA C-acyltransferase | Acetyl-CoA + Decanoyl-CoA <-> CoA + 3-Oxododecanoyl-CoA | cytosol | 2.3.1.16 | scaffold00035_1655_468 | -
rxn03248_c0: Hexanoyl-CoA:acetyl-CoA C-acyltransferase | Acetyl-CoA + Hexanoyl-CoA <-> CoA + 3-Oxooctanoyl-CoA | cytosol | 2.3.1.16 | scaffold00035_1655_468 | -
rxn05831_c0: Acyl-CoA:acetyl-CoA C-acyltransferase | Acetyl-CoA + Acyl-CoA <-> CoA + 3-Oxoacyl-CoA | cytosol | 2.3.1.16 | scaffold00035_1655_468 | -
rxn06510_c0: Lauroyl-CoA:acetyl-CoA C-acyltransferase | Acetyl-CoA + Lauroyl-CoA <-> CoA + 3-Oxotetradecanoyl-CoA | cytosol | 2.3.1.16 | scaffold00035_1655_468 | -
rxn07681_c0: rxn07681 | Acetyl-CoA + OPC6-CoA <-> CoA + 3-Oxo-OPC8-CoA | cytosol | 2.3.1.16 | scaffold00035_1655_468 | -
rxn07685_c0: rxn07685 | Acetyl-CoA + OPC4-CoA <-> CoA + 3-Oxo-OPC6-CoA | cytosol | 2.3.1.16 | scaffold00035_1655_468 | -
rxn07689_c0: rxn07689 | Acetyl-CoA + (+)-7-Isojasmonic acid CoA <-> CoA + 3-Oxo-OPC4-CoA | cytosol | 2.3.1.16 | scaffold00035_1655_468 | -
rxn07727_c0: rxn07727 | Acetyl-CoA + (4Z,7Z,10Z,13Z,16Z,19Z)-Docosahexaenoyl-CoA <-> CoA + (6Z,9Z,12Z,15Z,18Z,21Z)-3-Oxotetracosahexa-6,9,12,15,18,21-enoyl-CoA | cytosol | 2.3.1.16 | scaffold00035_1655_468 | -
rxn07743_c0: rxn07743 | Acetyl-CoA + (4Z,7Z,10Z,13Z,16Z)-Docosapentaenoyl-CoA <-> CoA + (6Z,9Z,12Z,15Z,18Z)-3-Oxotetracosapenta-6,9,12,15,18-enoyl-CoA | cytosol | 2.3.1.16 | scaffold00035_1655_468 | -
rxn07880_c0: 7-methyl-3-oxo-6-octenoyl-CoA:acetyl-CoA C-acyltransferase | CoA + 7-Methyl-3-oxo-6-octenoyl-CoA <-> Acetyl-CoA + 5-Methylhex-4-enoyl-CoA | cytosol | 2.3.1.16 | scaffold00035_1655_468 | -
rxn07884_c0: 3-methylcrotonyl-CoA:acetyl-CoA C-acyltransferase | CoA + 5-Methyl-3-oxo-4-hexenoyl-CoA <-> H+ + Acetyl-CoA + Dimethylacryloyl-CoA | cytosol | 2.3.1.16 | scaffold00035_1655_468 | -
rxn08767_c0: 3-ketoacyl-CoA thiolase | CoA + 3-Oxostearoyl-CoA -> H+ + Acetyl-CoA + Palmitoyl-CoA | cytosol | 2.3.1.16 | scaffold00035_1655_468 | -